Glycine biosynthesis in Gilliamella bombicola

Class: Amino-acid biosynthesis. Proteins placed by automatic annotation (unreviewed entries).

Sub-pathway: glycine from L-serine
Step 1 of 1: glycine hydroxymethyltransferase (EC 2.1.2.1). Genes: glyA (GA0061081_103241, A0A1C4B237)
  (6R)-5,10-methylene-5,6,7,8-tetrahydrofolate + glycine + H2O = (6S)-5,6,7,8-tetrahydrofolate + L-serine [RHEA:15481]
